Pathway: Spliceosome - Fulvia fulva
KEGG pathway ffu03040
Organism: Fulvia fulva (Eukaryotes > Fungi > Ascomycetes > Dothideomycetes)
Genes are placed on KEGG's reference pathway by orthology. The organism may not use every step.
Class: Genetic Information Processing > Transcription

Genes:
- CLAFUR5_00876: Pre-mRNA-processing ATP-dependent RNA helicase prp5 [K12811; EC 5.6.2.7]
- CLAFUR5_01645: ATP-dependent RNA helicase SUB2 [K12812; EC 5.6.2.7]
- CLAFUR5_08838: Pre-mRNA-splicing factor ATP-dependent RNA helicase-like protein cdc28 [K12813; EC 5.6.2.6]
- CLAFUR5_07987: Pre-mRNA-splicing factor ATP-dependent RNA helicase prp16 [K12815; EC 5.6.2.6]
- CLAFUR5_02243: Pre-mRNA-processing factor 17 [K12816]
- CLAFUR5_03751: Pre-mRNA-splicing factor 18 [K12817]
- CLAFUR5_11232: Pre-mRNA-splicing factor ATP-dependent RNA helicase prp22 [K12818; EC 5.6.2.6]
- CLAFUR5_14064: Pre-mRNA-splicing factor slu7 [K12819]
- CLAFUR5_11029: Pre-mRNA-splicing factor ATP-dependent RNA helicase PRP43 [K12820; EC 5.6.2.6]
- CLAFUR5_05092: Small nuclear ribonucleoprotein-associated protein B [K11086]
- CLAFUR5_13091: Small nuclear ribonucleoprotein Sm D1 [K11087]
- CLAFUR5_03251: Small nuclear ribonucleoprotein Sm D2 [K11096]
- CLAFUR5_03728: Small nuclear ribonucleoprotein Sm D3 [K11088]
- CLAFUR5_07981: Small nuclear ribonucleoprotein E [K11097]
- CLAFUR5_11063: putative small nuclear ribonucleoprotein F [K11098]
- CLAFUR5_08182: Small nuclear ribonucleoprotein G [K11099]
- CLAFUR5_02511: U1 small nuclear ribonucleoprotein [K11093]
- CLAFUR5_04203: U1 small nuclear ribonucleoprotein C [K11095]
- CLAFUR5_00507: Pre-mRNA-processing protein prp40 [K12821]
- CLAFUR5_05335: ATP-dependent RNA helicase DBP2 [K12823; EC 5.6.2.7]
- CLAFUR5_09983: ATP-dependent RNA helicase dbp2 [K12823; EC 5.6.2.7]
- CLAFUR5_11611: U2 small nuclear ribonucleoprotein [K11092]
- CLAFUR5_14153: Pre-mRNA-splicing factor [K12825]
- CLAFUR5_00169: Splicing factor 3A subunit 2 [K12826]
- CLAFUR5_07156: Pre-mRNA-splicing factor sap61 [K12827]
- CLAFUR5_08505: U2 snRNP component prp10 [K12828]
- CLAFUR5_03018: Pre-mRNA-splicing factor [K12829]
- CLAFUR5_02557: Pre-mRNA-splicing factor rse1 [K12830]
- CLAFUR5_07400: Spliceosome-associated protein 49 [K12831]
- CLAFUR5_00344: uncharacterized protein [K12832]
- CLAFUR5_08841: Splicing factor 3B subunit 6-like protein [K12833]
- CLAFUR5_05752: Pre-mRNA-splicing factor ini1 [K12834]
- CLAFUR5_03932: Splicing factor U2AF subunit [K12836]
- CLAFUR5_08327: Splicing factor U2AF subunit [K12837]
- CLAFUR5_01492: uncharacterized protein [K12839]
- CLAFUR5_13408: DNA-damage-repair/toleration protein, chloroplastic [K12840]
- CLAFUR5_10282: U2 snRNP-associated SURP motif-containing protein [K12842]
- CLAFUR5_00783: U6 snRNA-associated Sm-like protein LSm2 [K12621]
- CLAFUR5_02748: putative U6 snRNA-associated Sm-like protein LSm3 [K12622]
- CLAFUR5_02335: U6 snRNA-associated Sm-like protein LSm4 [K12623]
- CLAFUR5_04820: U6 snRNA-associated Sm-like protein LSm5 [K12624]
- CLAFUR5_04728: U6 snRNA-associated Sm-like protein LSm6 [K12625]
- CLAFUR5_03434: U6 snRNA-associated Sm-like protein LSm7 [K12626]
- CLAFUR5_00233: U6 snRNA-associated Sm-like protein LSm8 [K12627]
- CLAFUR5_09468: U4/U5/U6 small nuclear ribonucleoprotein prp3 [K12843]
- CLAFUR5_00510: uncharacterized protein [K12662]
- CLAFUR5_08545: Peptidyl-prolyl cis-trans isomerase H [K09567; EC 5.2.1.8]
- CLAFUR5_01518: U4/U6 small nuclear ribonucleoprotein Prp31 [K12844]
- CLAFUR5_10217: ribonucleoprotein-associated protein [K12845]
- CLAFUR5_12408: putative mRNA-splicing protein ubp10 [K12847]
- CLAFUR5_01473: U4/U6.U5 tri-snRNP-associated protein snu66 [K11984]
- CLAFUR5_11730: U4/U6.U5 small nuclear ribonucleoprotein component snu23 [K12848]
- CLAFUR5_05849: Pre-mRNA-splicing factor 38 [K12849]
- CLAFUR5_08627: U5 small nuclear ribonucleoprotein component [K12852]
- CLAFUR5_08298: Pre-mRNA-splicing factor brr2 [K12854; EC 5.6.2.6]
- CLAFUR5_09633: Pre-mRNA-splicing factor prp1 [K12855]
- CLAFUR5_03984: Pre-mRNA-processing-splicing factor 8 [K12856]
- CLAFUR5_04568: U5 small nuclear ribonucleoprotein [K12857]
- CLAFUR5_05120: Pre-mRNA-splicing ATP-dependent RNA helicase prp28 [K12858; EC 5.6.2.7]
- CLAFUR5_11610: Thioredoxin-like protein 4A [K12859]
- CLAFUR5_11233: Pre-mRNA-splicing factor cef1 [K12860]
- CLAFUR5_11937: Pre-mRNA-splicing factor SPF27 [K12861]
- CLAFUR5_01635: Pre-mRNA-splicing factor prp46 [K12862]
- CLAFUR5_05925: Pre-mRNA-splicing factor cwc15 [K12863]
- CLAFUR5_10841: Beta-catenin-like protein 1 [K12864]
- CLAFUR5_02867: Heat shock protein 2 [K03283]
- CLAFUR5_07990: Ribosome-associated molecular chaperone SSB1 [K03283]
- CLAFUR5_07252: Pre-mRNA-processing protein 45 [K06063]
- CLAFUR5_10972: Pre-mRNA-splicing factor syf1 [K12867]
- CLAFUR5_05962: Pre-mRNA-splicing factor syf2 [K12868]
- CLAFUR5_01517: Pre-mRNA-splicing factor clf1 [K12869]
- CLAFUR5_05757: Pre-mRNA-splicing factor isy1 [K12870]
- CLAFUR5_08441: Peptidyl-prolyl cis-trans isomerase-like 1 [K12733; EC 5.2.1.8]
- CLAFUR5_01544: Peptidyl-prolyl cis-trans isomerase-like 1 [K12733; EC 5.2.1.8]
- CLAFUR5_13929: Pre-mRNA-splicing factor cwf18 [K12871]
- CLAFUR5_09833: Pre-mRNA-splicing factor slt11 [K12872]
- CLAFUR5_07170: Pre-mRNA-splicing factor cwf14 [K12873]
- CLAFUR5_10320: RNA helicase aquarius [K12874]
- CLAFUR5_07157: ATP-dependent RNA helicase fal1 [K13025; EC 5.6.2.7]
- CLAFUR5_04061: RNA-binding protein 8A [K12876]
- CLAFUR5_00739: uncharacterized protein [K12877]
- CLAFUR5_10497: THO complex subunit 1 [K12878]
- CLAFUR5_07052: THO complex subunit 2 [K12879]
- CLAFUR5_01004: uncharacterized protein [K12880]
- CLAFUR5_06279: uncharacterized protein [K12881]
- CLAFUR5_11422: mRNA export protein mlo3 [K12881]
- CLAFUR5_07171: Nuclear cap-binding protein subunit 1 [K12882]
- CLAFUR5_05775: Nuclear cap-binding protein subunit 2 [K12883]
